L-proline biosynthesis in Lactobacillus kimbladii

Class: Amino-acid biosynthesis. Proteins placed by automatic annotation (unreviewed entries).

Sub-pathway: L-proline from L-glutamate 5-semialdehyde
Step 1 of 1: pyrroline-5-carboxylate reductase (EC 1.5.1.2). Genes: proC (JF75_00910, A0A0F4LNV7)
  L-proline + NADP(+) = (S)-1-pyrroline-5-carboxylate + NADPH + 2 H(+) [RHEA:14109]
  L-proline + NAD(+) = (S)-1-pyrroline-5-carboxylate + NADH + 2 H(+) [RHEA:14105]
